Organism: Solanum tuberosum
Source: MapMan bin assignment (Mercator4 v7, UniTato)

Component CBP80 (1):
Soltu.DM.10G000620

Component CBP20 (1):
Soltu.DM.02G006410

MapMan bin: RNA processing > spliceosome-mediated pre-mRNA splicing > spliceosome assembly > snRNA transport > snRNA export complex > RNA Cap-Binding Complex (CBC) subcomplex
Identifier: 15.1.3.2.2.3
Parent bin: RNA processing > spliceosome-mediated pre-mRNA splicing > spliceosome assembly > snRNA transport > snRNA export complex
Child terms with annotated genes: RNA processing > spliceosome-mediated pre-mRNA splicing > spliceosome assembly > snRNA transport > snRNA export complex > RNA Cap-Binding Complex (CBC) subcomplex > component CBP80 (1); RNA processing > spliceosome-mediated pre-mRNA splicing > spliceosome assembly > snRNA transport > snRNA export complex > RNA Cap-Binding Complex (CBC) subcomplex > component CBP20 (1)
